CDP-diacylglycerol biosynthesis in Candidatus Syntrophocurvum alkaliphilum

Class: Phospholipid metabolism. Proteins placed by automatic annotation (unreviewed entries).

Sub-pathway: CDP-diacylglycerol from sn-glycerol 3-phosphate
Step 3 of 3: phosphatidate cytidylyltransferase (EC 2.7.7.41). Genes: SYNTR_0608 (A0A6I6DFN0)
  a 1,2-diacyl-sn-glycero-3-phosphate + CTP + H(+) = a CDP-1,2-diacyl-sn-glycerol + diphosphate [RHEA:16229]
